Organism: Glycine max
Source: MapMan bin assignment (MapMan store resource 533)

Genes assigned to this bin (2):
- LOC100791079 (nuclear cap-binding protein subunit 1)
- LOC100811738 (nuclear cap-binding protein subunit 1)

MapMan bin: RNA processing > RNA export > receptor-mediated nuclear transport > RNA Cap-Binding Complex (CBC) > component CBP80
Identifier: 16.3.1.3.1
Parent bin: RNA processing > RNA export > receptor-mediated nuclear transport > RNA Cap-Binding Complex (CBC)
